D-alanine biosynthesis in Natronoflexus pectinivorans

Class: Amino-acid biosynthesis. Proteins placed by automatic annotation (unreviewed entries).

Sub-pathway: D-alanine from L-alanine
Step 1 of 1: alanine racemase (EC 5.1.1.1). Genes: EV194_10757 (A0A4R2GIF3)
  L-alanine = D-alanine [RHEA:20249]
